Organism: Schaalia cardiffensis F0333. Proteins placed by automatic annotation (unreviewed entries).

Sub-pathway: UDP from UMP (UMPK route)
Step 1 of 1: UMP kinase (EC 2.7.4.22). Genes: pyrH (HMPREF9004_1559, N6WBR8)
  UMP + ATP = UDP + ADP [RHEA:24400]

Pathway: CTP biosynthesis via de novo pathway (pyrimidine metabolism) in Schaalia cardiffensis F0333.
